MapMan bin: RNA processing > RNA surveillance > exosome complex > EXO9 core complex > component CSL4
Species: Coffea canephora
Database: MapMan bin assignment (PLAZA 5.0)
Identifier: 16.4.1.1.8
Parent bin: RNA processing > RNA surveillance > exosome complex > EXO9 core complex

Genes assigned to this bin (1):
- Cc09_g03050
